Organism: Pedobacter hiemivivus. Proteins placed by automatic annotation (unreviewed entries).

Sub-pathway: UDP from UMP (UMPK route)
Step 1 of 1: UMP kinase (EC 2.7.4.22). Genes: pyrH (EZ444_24035, A0A4R0MIJ3)
  UMP + ATP = UDP + ADP [RHEA:24400]

Sub-pathway: CTP from UDP
Step 2 of 2: CTP synthase (glutamine hydrolyzing) (EC 6.3.4.2). Genes: pyrG (EZ444_21515, A0A4R0MP96)
  UTP + L-glutamine + ATP + H2O = CTP + L-glutamate + ADP + phosphate + 2 H(+) [RHEA:26426]
  UTP + NH4(+) + ATP = CTP + ADP + phosphate + 2 H(+) [RHEA:16597]
  L-glutamine + H2O = L-glutamate + NH4(+) [RHEA:15889]

Pathway: CTP biosynthesis via de novo pathway (pyrimidine metabolism) in Pedobacter hiemivivus.
